Organism: Friedmanniella luteola. Proteins placed by automatic annotation (unreviewed entries).

Sub-pathway: L-homocysteine from S-adenosyl-L-homocysteine
Step 1 of 1: adenosylhomocysteinase (EC 3.13.2.1). Genes: ahcY (SAMN04488543_3286, A0A1H1YF73)
  S-adenosyl-L-homocysteine + H2O = L-homocysteine + adenosine [RHEA:21708]

Pathway: L-homocysteine biosynthesis (amino-acid biosynthesis) in Friedmanniella luteola.
